Organism: Actinopolymorpha rutila. Proteins placed by automatic annotation (unreviewed entries).

Sub-pathway: L-serine from 3-phospho-D-glycerate
Step 1 of 3: phosphoglycerate dehydrogenase (EC 1.1.1.95); 2-oxoglutarate reductase (EC 1.1.1.399). Genes: F4554_001933 (A0A852ZAQ8), F4554_004208 (A0A852ZRB8)
  (2R)-3-phosphoglycerate + NAD(+) = 3-phosphooxypyruvate + NADH + H(+) [RHEA:12641]
  (R)-2-hydroxyglutarate + NAD(+) = 2-oxoglutarate + NADH + H(+) [RHEA:49612]
Step 2 of 3: phosphoserine transaminase (EC 2.6.1.52). Genes: serC (F4554_001055, A0A852Z4Y0)
  O-phospho-L-serine + 2-oxoglutarate = 3-phosphooxypyruvate + L-glutamate [RHEA:14329]
  4-(phosphooxy)-L-threonine + 2-oxoglutarate = (R)-3-hydroxy-2-oxo-4-phosphooxybutanoate + L-glutamate [RHEA:16573]
Step 3 of 3: phosphoserine phosphatase (EC 3.1.3.3). Genes: F4554_003161 (A0A852ZDZ9)
  O-phospho-D-serine + H2O = D-serine + phosphate [RHEA:24873]
  O-phospho-L-serine + H2O = L-serine + phosphate [RHEA:21208]

Pathway: L-serine biosynthesis (amino-acid biosynthesis) in Actinopolymorpha rutila.
